A KEGG organism pathway
Organism: Lytechinus pictus (painted urchin) (Eukaryotes > Animals > other Deuterostomes > Echinoderms)
Projected from a reference pathway through KEGG orthologs, so not all of it need apply to this organism.

[Interactions and regulation (reference wiring, genes placed by orthology)]
129267588 [ZNF143_76]/129268155 [ZNF143_76] binds 129255775 [HCFC1].
129255775 [HCFC1] induces expression of 129271564 [MMACHC].
129254371 [MMAB] activates Cob(II)alamin by binding.
Cobamide coenzyme activates 129275277 [MUT]/129275284 [MUT].
Cobamide coenzyme binds 129282509 [MMAA]/129282979 [MMAA].
129282509 [MMAA]/129282979 [MMAA] binds 129275277 [MUT]/129275284 [MUT].
Hydroxocobalamin/Cyanocobalamin/Methylcobalamin activates 129271564 [MMACHC] by binding.
Cob(II)alamin binds 129273983 [MMADHC].
Cob(II)alamin activates 129273983 [MMADHC] by binding.
129273983 [MMADHC] changes state to Cob(II)alamin.
[Methionine synthase]-cob(II)alamin activates 129257126 [MTRR] by binding.

[Genes]
129280099: probable lysosomal cobalamin transporter [K14617]
129262951: LOW QUALITY PROTEIN: lysosomal cobalamin transporter ABCD4-like [K05678; EC 7.6.2.8]
129262976: lysosomal cobalamin transporter ABCD4-like [K05678; EC 7.6.2.8]
129271564: cyanocobalamin reductase / alkylcobalamin dealkylase-like [K14618; EC 1.16.1.6, 2.5.1.151]
129273983: cobalamin trafficking protein CblD-like [K26006]
129254371: corrinoid adenosyltransferase MMAB-like [K00798; EC 2.5.1.17]
129282509: methylmalonic aciduria type A homolog, mitochondrial-like [K07588; EC 3.6.5.-]
129282979: methylmalonic aciduria type A homolog, mitochondrial-like [K07588; EC 3.6.5.-]
129275277: methylmalonyl-CoA mutase, mitochondrial-like [K01847; EC 5.4.99.2]
129275284: methylmalonyl-CoA mutase, mitochondrial-like [K01847; EC 5.4.99.2]
129257126: methionine synthase reductase-like [K00597; EC 1.16.1.8]
129267588: LOW QUALITY PROTEIN: zinc finger protein 143-like [K20828]
129268155: zinc finger protein 143-like [K20828]
129255775: host cell factor 1-like [K14966]
129272080: peroxiredoxin-like [K13279; EC 1.11.1.24]

Name of this pathway: Cobalamin transport and metabolism - Lytechinus pictus (painted urchin)
KEGG pathway lpic04980
Class: Organismal Systems > Digestive system
